soybean saponin I biosynthesis

Organism: Ananas comosus
Source: PineappleCyc enzyme list, placed on PMN pathways by enzyme name (computationally predicted pathway/genome database)

Reactions in order:
1. (3S)-2,3-epoxy-2,3-dihydrosqualene => β-amyrin (EC 5.4.99.39; RXN-7570)
   no enzyme is linked to this step in the database
2. β-amyrin + a reduced two electron carrier + dioxygen => 24-hydroxy-β-amyrin + an oxidized electron carrier + H2O (EC 1.14.99.43; RXN-8082)
   enzyme: beta-amyrin-hydroxylase, encoded by Aco004849
3. H+ + 24-hydroxy-β-amyrin + NADPH + dioxygen => soyasapogenol B + NADP+ + H2O (EC 1.14.13; RXN-8085)
   no enzyme is linked to this step in the database
4. H+ + β-amyrin + NADPH + dioxygen => sophoradiol + NADP+ + H2O (EC 1.14.13; RXN-8083)
   no enzyme is linked to this step in the database
   follows step 1
5. sophoradiol + a reduced two electron carrier + dioxygen => soyasapogenol B + an oxidized electron carrier + H2O (EC 1.14.99.43; RXN-8084)
   enzyme: sophoradiol 24-hydroxylase, encoded by Aco004849
6. UDP-α-D-glucuronate + soyasapogenol B => H+ + UDP + soyasapogenol B-3-O-β-glucuronide (EC 2.4.1.262; RXN-8086)
   no enzyme is linked to this step in the database
   follows step 3
7. UDP-α-D-galactose + soyasapogenol B-3-O-β-glucuronide => H+ + UDP + soyasaponin III (EC 2.4.1.272; RXN-12319)
   no enzyme is linked to this step in the database
8. UDP-β-L-rhamnose + soyasaponin III => H+ + UDP + soyasaponin I (EC 2.4.1.273; RXN-12320)
   enzyme: soyasaponin III rhamnosyltransferase, encoded by Aco023089, Aco023087, Aco030087, Aco024663, Aco005407

Genes (6): Aco004849, Aco023089, Aco023087, Aco030087, Aco024663, Aco005407

Identifier: PWY-5203
Pathway class: Triterpenoid Biosynthesis
Linked pathways: (3S)-2,3-epoxy-2,3-dihydrosqualene -> α-amyrin biosynthesis -> lupeol biosynthesis -> epoxysqualene biosynthesis
Evidence in the reference record: computational

Summary (from the reference record of this pathway):
General background: Saponins are glycosides of triterpenoid (this pathway) or steroidal aglycones (phytosterol biosynthesis (plants)) with a varying number of sugar side chains. Saponins are especially enriched in plant epidermal cells forming a protective surfactant that forms a soapy froth when mixed with water [PMID 12188349]. Found among a wide variety of plants legumes constitute a major source of saponins [PMID 12644640]. The saponins isolated from soybean and other legumes, also referred to as soyasaponins, are derived from triterpenoid aglycones such as soyasapogenol A, B, E, medicagenic acid, hederagenin and bayogenin which have been identified through metabolic profiling [PMID 11830145]. Saponins possess a number of biological activities that have been intensively investigated over the last few decades. Extracts of plants rich on saponins have been demonstrated to have allelopathic, antiflammatory, hemolytic, cholesterol lowering [PMID 10540988] and anticancer properties [PMID 15134504] but are also known to reduce the digestibility in ruminants [PMID 8726748] [PMID 10552705] and to be generally toxic to cold blooded animals and insects. The diversity in conjugation of saponins increases the biological activity of those compounds compared to their aglycone (sapogenin) complements [PMID 11344312]. In addition, saponin has been successfully tested as a cleaning agent for remediation of heavy metal contaminated soils [PMID 12365835]. However, the physiological significance of saponins in plants remains poorly understood and requires further research. About the pathway: The first committed step in the biosynthesis of triterpenoid saponins is the cyclization of 2,3-oxidosqualene, a common intermediate in the biosynthesis of terpenoids that marks both a branching point for phytosterols and triterpenoid biosyntheses [PMID 11510484] and primary (sterols) and secondary (triterpenoids) metabolism [PMID 9746369]. The reaction is carried out by a specific oxidosqualene cyclase (OSC), i.e. β-amyrin synthase (bAS) that catalyzes the formation of β-amyrin and is inducible upon treatment with methyljasmonate [PMID 12721381]. β-amyrin is the central compound that represents another branch point in the saponin biosynthesis and can be converted into at least five different triterpenoid aglycones in legumes [PMID 12492844].The cyclization of 2,3-oxidosqualene can generate more than 80 different skeleton types leading to tetra- and pentacyclic compounds via multiple (8-10) asymmetric centres in one single enzymatic step [PMID 14751299]. That clearly indicates the high stereospecificity of the enzyme involved in a series of intermediate reactions which mechanism has been thoroughly investigated [PMID 9746369]. The further decoration of β-amyrin towards the synthesis of soyasaponins involves hydroxylation and glycosylation reactions. In analogy to a series of similar oxidative reactions involved in the biosynthesis of brassinosteroids (brassinosteroid biosynthesis I, brassinosteroid biosynthesis II) the involvement of cytochrome P450 dependent monooxygenases have been expected for the formation of soysaponin [PMID 12644640] [PMID 14751299]. Just recently the characterization of a 24-hydroxylase being able to hydroxylate both β-amyrin to form olean-12-ene-3beta,24-diol and sophoradiol to generate soyasapogenol B has been reported [PMID 16478469]. The other steps of the pathway (C-22-hydroxylation) leading to soyasapogenol and/or relevant intermediates are also anticipated to be carried out by cytochrome P450's. The remaining reaction of the pathway concerns the attachment of glucuronic acid to the sapogenin leading to the formation of soyasapogenol B-3-O-β-glucuronide, the first step in a series of glycosylations that have not yet been experimentally distinguished. The catalyzing enzyme UDP-glucuronic acid:soyasapogenol glucuronosyltransferase (UGASGT) has been isolated from Glycine max and remains so far the only characterized glycosylation enzyme in the saponin biosynthesis [PMID 12172845].
